A KEGG organism pathway
Organism: Cyanobacterium aponinum (Prokaryotes > Bacteria > Cyanobacteriota > Cyanobacterium)
Projected from a reference pathway through KEGG orthologs, so not all of it need apply to this organism.

## Reaction sequence 1
1) alpha-D-Glucose => alpha-D-Glucose 6-phosphate. ATP + alpha-D-Glucose <=> ADP + alpha-D-Glucose 6-phosphate (R01786, EC 2.7.1.2). Catalysed by glucokinase: Cyan10605_2845; glucokinase: Cyan10605_1585.
2) alpha-D-Glucose 6-phosphate <=> D-Fructose 6-phosphate (R13199, EC 5.3.1.9). Catalysed by glucose-6-phosphate isomerase: Cyan10605_3007.
3) D-Fructose 6-phosphate => D-Fructose 1,6-bisphosphate. ATP + D-Fructose 6-phosphate <=> ADP + D-Fructose 1,6-bisphosphate (R00756, EC 2.7.1.11). Catalysed by ATP-dependent phosphofructokinase / diphosphate-dependent phosphofructokinase: Cyan10605_2678.
4) D-Fructose 1,6-bisphosphate <=> Glycerone phosphate + D-Glyceraldehyde 3-phosphate (R01068, EC 4.1.2.13). Catalysed by fructose-bisphosphate aldolase, class II: Cyan10605_3023.
5) Glycerone phosphate <=> D-Glyceraldehyde 3-phosphate. D-Glyceraldehyde 3-phosphate <=> Glycerone phosphate (R01015, EC 5.3.1.1). Catalysed by triosephosphate isomerase (TIM): Cyan10605_0111.
6) D-Glyceraldehyde 3-phosphate <=> 3-Phospho-D-glyceroyl phosphate. D-Glyceraldehyde 3-phosphate + Orthophosphate + NAD+ <=> 3-Phospho-D-glyceroyl phosphate + NADH + H+ (R01061, EC 1.2.1.12, 1.2.1.59). Catalysed by glyceraldehyde 3-phosphate dehydrogenase (phosphorylating): Cyan10605_0089; glyceraldehyde-3-phosphate dehydrogenase (NAD(P)+) (phosphorylating): Cyan10605_3072. Alternatively: D-Glyceraldehyde 3-phosphate + Orthophosphate + NADP+ <=> 3-Phospho-D-glyceroyl phosphate + NADPH + H+ (R01063, EC 1.2.1.59). Catalysed by glyceraldehyde-3-phosphate dehydrogenase (NAD(P)+) (phosphorylating): Cyan10605_3072.
7) 3-Phospho-D-glyceroyl phosphate <=> 3-Phospho-D-glycerate. ATP + 3-Phospho-D-glycerate <=> ADP + 3-Phospho-D-glyceroyl phosphate (R01512, EC 2.7.2.3). Catalysed by phosphoglycerate kinase: Cyan10605_1030.
8) 3-Phospho-D-glycerate <=> 2-Phospho-D-glycerate. 2-Phospho-D-glycerate <=> 3-Phospho-D-glycerate (R01518, EC 5.4.2.12). Catalysed by 2,3-bisphosphoglycerate-independent phosphoglycerate mutase: Cyan10605_0185.
9) 2-Phospho-D-glycerate <=> Phosphoenolpyruvate. 2-Phospho-D-glycerate <=> Phosphoenolpyruvate + H2O (R00658, EC 4.2.1.11). Catalysed by enolase 1/2/3: Cyan10605_1314.
10) Phosphoenolpyruvate => Pyruvate. ATP + Pyruvate <=> ADP + Phosphoenolpyruvate (R00200, EC 2.7.1.40). Catalysed by pyruvate kinase: Cyan10605_0169, Cyan10605_1526.

## Reaction sequence 2
1) Pyruvate + Thiamin diphosphate => 2-(alpha-Hydroxyethyl)thiamine diphosphate. Pyruvate + Thiamin diphosphate <=> 2-(alpha-Hydroxyethyl)thiamine diphosphate + CO2 (R00014, EC 1.2.4.1). Catalysed by pyruvate dehydrogenase E1 component subunit alpha: Cyan10605_1421; pyruvate dehydrogenase E1 component subunit beta: Cyan10605_2734.
2) 2-(alpha-Hydroxyethyl)thiamine diphosphate + Enzyme N6-(lipoyl)lysine <=> [Dihydrolipoyllysine-residue acetyltransferase] S-acetyldihydrolipoyllysine + Thiamin diphosphate (R03270, EC 1.2.4.1). Catalysed by pyruvate dehydrogenase E1 component subunit alpha: Cyan10605_1421; pyruvate dehydrogenase E1 component subunit beta: Cyan10605_2734.
3) [Dihydrolipoyllysine-residue acetyltransferase] S-acetyldihydrolipoyllysine <=> Acetyl-CoA + Enzyme N6-(dihydrolipoyl)lysine. Acetyl-CoA + Enzyme N6-(dihydrolipoyl)lysine <=> CoA + [Dihydrolipoyllysine-residue acetyltransferase] S-acetyldihydrolipoyllysine (R02569, EC 2.3.1.12). Catalysed by pyruvate dehydrogenase E2 component (dihydrolipoyllysine-residue acetyltransferase): Cyan10605_3401.
* Alternative to steps 1-3: Pyruvate => Acetyl-CoA. Pyruvate + CoA + NAD+ <=> Acetyl-CoA + CO2 + NADH + H+ (R00209, EC 1.2.1.104). Catalysed by pyruvate dehydrogenase E1 component subunit alpha: Cyan10605_1421; pyruvate dehydrogenase E1 component subunit beta: Cyan10605_2734; dihydrolipoyl dehydrogenase: Cyan10605_1726; pyruvate dehydrogenase E2 component (dihydrolipoyllysine-residue acetyltransferase): Cyan10605_3401.
4) Enzyme N6-(dihydrolipoyl)lysine <=> Enzyme N6-(lipoyl)lysine. Enzyme N6-(dihydrolipoyl)lysine + NAD+ <=> Enzyme N6-(lipoyl)lysine + NADH + H+ (R07618, EC 1.8.1.4). Catalysed by dihydrolipoyl dehydrogenase: Cyan10605_1726.

## Further reactions
* D-Fructose 1,6-bisphosphate => D-Fructose 6-phosphate. D-Fructose 1,6-bisphosphate + H2O <=> D-Fructose 6-phosphate + Orthophosphate (R00762, EC 3.1.3.11). Catalysed by fructose-1,6-bisphosphatase I: Cyan10605_2809; fructose-1,6-bisphosphatase II / sedoheptulose-1,7-bisphosphatase: Cyan10605_0713.
* beta-D-Glucose => beta-D-Glucose 6-phosphate. ATP + beta-D-Glucose <=> ADP + beta-D-Glucose 6-phosphate (R01600, EC 2.7.1.2). Catalysed by glucokinase: Cyan10605_2845; glucokinase: Cyan10605_1585.
* alpha-D-Glucose 6-phosphate <=> beta-D-Glucose 6-phosphate (R02739, EC 5.3.1.9). Catalysed by glucose-6-phosphate isomerase: Cyan10605_3007.
* alpha-D-Glucose 6-phosphate <=> beta-D-Fructose 6-phosphate (R02740, EC 5.3.1.9). Catalysed by glucose-6-phosphate isomerase: Cyan10605_3007.
* D-Fructose 6-phosphate <=> D-Fructose 1,6-bisphosphate. Diphosphate + D-Fructose 6-phosphate <=> Orthophosphate + D-Fructose 1,6-bisphosphate (R00764, EC 2.7.1.90). Catalysed by ATP-dependent phosphofructokinase / diphosphate-dependent phosphofructokinase: Cyan10605_2678.
* Pyruvate <=> Phosphoenolpyruvate. ATP + Pyruvate + H2O <=> AMP + Phosphoenolpyruvate + Orthophosphate (R00199, EC 2.7.9.2). Catalysed by pyruvate, water dikinase: Cyan10605_2439, Cyan10605_3245.
* Acetate => Acetyl-CoA. ATP + Acetate + CoA <=> AMP + Diphosphate + Acetyl-CoA (R00235, EC 6.2.1.1). Catalysed by acetyl-CoA synthetase: Cyan10605_1601.
* Acetaldehyde <=> Acetate. Acetaldehyde + NAD+ + H2O <=> Acetate + NADH + H+ (R00710, EC 1.2.1.3). Catalysed by aldehyde dehydrogenase (NAD+): Cyan10605_2307.
* (S)-Lactate <=> Pyruvate. (S)-Lactate + NAD+ <=> Pyruvate + NADH + H+ (R00703, EC 1.1.1.27). Catalysed by L-lactate dehydrogenase: Cyan10605_1816.
* Ethanol <=> Acetaldehyde. Ethanol + NADP+ <=> Acetaldehyde + NADPH + H+ (R00746, EC 1.1.1.2). Catalysed by alcohol/geraniol dehydrogenase (NADP+): Cyan10605_3131.
* Ethanol <=> Acetaldehyde. Ethanol + NAD+ <=> Acetaldehyde + NADH + H+ (R00754, EC 1.1.1.1). Catalysed by S-(hydroxymethyl)glutathione dehydrogenase / alcohol dehydrogenase: Cyan10605_2115; acetaldehyde dehydrogenase / alcohol dehydrogenase: Cyan10605_3354.
* D-Glucose 1-phosphate => alpha-D-Glucose. D-Glucose 1-phosphate + H2O <=> alpha-D-Glucose + Orthophosphate (R00947, EC 3.1.3.10). Catalysed by glucose-1-phosphatase: Cyan10605_0144.
* D-Glucose 1-phosphate <=> alpha-D-Glucose 6-phosphate (R00959, EC 5.4.2.2). Catalysed by phosphoglucomutase: Cyan10605_2652.

## Compounds on the reference map, across all species
Pyruvate; Acetyl-CoA; D-Glucose; Acetate; Oxaloacetate; Thiamin diphosphate; Phosphoenolpyruvate; Acetaldehyde; D-Fructose 6-phosphate; D-Glucose 1-phosphate; Glycerone phosphate; D-Glyceraldehyde 3-phosphate; (S)-Lactate; 3-Phospho-D-glycerate; beta-D-Glucose; 3-Phospho-D-glyceroyl phosphate; alpha-D-Glucose; D-Fructose 1,6-bisphosphate; Ethanol; 2-Phospho-D-glycerate; alpha-D-Glucose 6-phosphate; 2,3-Bisphospho-D-glycerate; beta-D-Glucose 6-phosphate; Salicin; 2-(alpha-Hydroxyethyl)thiamine diphosphate; Arbutin; Arbutin 6-phosphate; Salicin 6-phosphate; Enzyme N6-(lipoyl)lysine; Enzyme N6-(dihydrolipoyl)lysine; [Dihydrolipoyllysine-residue acetyltransferase] S-acetyldihydrolipoyllysine

The pathway described above: Glycolysis / Gluconeogenesis - Cyanobacterium aponinum
KEGG pathway can00010
Class: Metabolism > Carbohydrate metabolism

Glycolysis is the process of converting glucose into pyruvate and generating small amounts of ATP (energy) and NADH (reducing power). It is a central pathway that produces important precursor metabolites: six-carbon compounds of glucose-6P and fructose-6P and three-carbon compounds of glycerone-P, glyceraldehyde-3P, glycerate-3P, phosphoenolpyruvate, and pyruvate. Acetyl-CoA, another important precursor metabolite, is produced by oxidative decarboxylation of pyruvate. When the enzyme genes of this pathway are examined in completely sequenced genomes, the reaction steps of three-carbon compounds from glycerone-P to pyruvate form a conserved core module, which is found in almost all organisms and which sometimes contains operon structures in bacterial genomes. Gluconeogenesis is a synthesis pathway of glucose from noncarbohydrate precursors. It is essentially a reversal of glycolysis with minor variations of alternative paths.

## Modules complete in this genome
* Glycolysis, core module involving three-carbon compounds (M00002)
* Glycolysis (Embden-Meyerhof pathway), glucose => pyruvate (M00001)
* Pyruvate oxidation, pyruvate => acetyl-CoA (M00307)

## Related pathways
* Citrate cycle (TCA cycle); Pentose phosphate pathway; Starch and sucrose metabolism; Pyruvate metabolism; Propanoate metabolism; Carbon fixation by Calvin cycle
